Organism: Yinghuangia ASG 101, genome GCF_021165735.1 (Actinomycetota); 3 of 4 orthologous groups of one pathway present.

- ProB, Glutamate 5-kinase (COG0263; EC 2.7.2.11): LO772_RS23235 (WP_231773965.1, 376 aa)
  L-glutamate + ATP = L-glutamyl 5-phosphate + ADP
- ProA, Gamma-glutamyl phosphate reductase (COG0014; EC 1.2.1.41): LO772_RS23245 (WP_231773967.1, 428 aa)
  L-glutamate 5-semialdehyde + phosphate + NADP(+) = L-glutamyl 5-phosphate + NADPH + H(+)
- ProC, Pyrroline-5-carboxylate reductase (COG0345; EC 1.5.1.2): LO772_RS19895 (WP_231773375.1, 269 aa)
  (1) L-proline + NAD(+) = (S)-1-pyrroline-5-carboxylate + NADH + 2 H(+). (2) L-proline + NADP(+) = (S)-1-pyrroline-5-carboxylate + NADPH + 2 H(+)
Not found in this genome: OCDMu (COG2423)

Pathway or system: Proline biosynthesis.
